# Coenzyme metabolism > chlorophyll metabolism > chlorophyll homeostasis

Organism: Miscanthus sinensis
Source: MapMan bin assignment (PLAZA 5.0)

Coenzyme metabolism > chlorophyll metabolism > chlorophyll homeostasis > regulatory factor (BCM) (2):
Misin12G148400, Misin11G143100

Identifier: 7.13.3
Parent bin: Coenzyme metabolism > chlorophyll metabolism
Child terms with annotated genes: Coenzyme metabolism > chlorophyll metabolism > chlorophyll homeostasis > regulatory factor (BCM) (2)
